Trans-cinnamate biosynthesis in Amborella trichopoda

Class: Phenylpropanoid metabolism. Proteins placed by automatic annotation (unreviewed entries).

Sub-pathway: trans-cinnamate from L-phenylalanine
Step 1 of 1: phenylalanine ammonia-lyase (EC 4.3.1.24); phenylalanine/tyrosine ammonia-lyase (EC 4.3.1.25). Genes: AMTR_s00032p00159210 (U5D0G3), AMTR_s00148p00088930 (W1PEM3), AMTR_s00024p00202590 (W1PMF7), AMTR_s00024p00201930 (W1PTP0)
  L-phenylalanine = (E)-cinnamate + NH4(+) [RHEA:21384]

Not placed at a step:
Other members. Genes: AMTR_s00024p00201680 (W1PT25)
